3-deoxy-D-manno-octulosonate biosynthesis in Rubellimicrobium thermophilum DSM 16684

Class: Carbohydrate biosynthesis. Proteins placed by automatic annotation (unreviewed entries).

Sub-pathway: 3-deoxy-D-manno-octulosonate from D-ribulose 5-phosphate
Step 2 of 3: 3-deoxy-8-phosphooctulonate synthase (EC 2.5.1.55). Genes: ruthe_02580 (S9QVZ7)
  D-arabinose 5-phosphate + phosphoenolpyruvate + H2O = 3-deoxy-alpha-D-manno-2-octulosonate-8-phosphate + phosphate [RHEA:14053]
